Organism: Trifolium pratense
Source: MapMan bin assignment (PLAZA 5.0)

Genes assigned to this bin (4):
TPR.G28979, TPR.G18083, TPR.G28245, TPR.G14712

MapMan bin: Vesicle trafficking > ER export trafficking > Coat protein II (COPII) coatomer machinery > coat protein complex > Sec23/24 cargo adaptor subcomplex > component Sec23
Identifier: 22.1.1.1.3.1
Parent bin: Vesicle trafficking > ER export trafficking > Coat protein II (COPII) coatomer machinery > coat protein complex > Sec23/24 cargo adaptor subcomplex
